L-lysine biosynthesis via DAP pathway in Companilactobacillus kimchiensis

Class: Amino-acid biosynthesis. Proteins placed by automatic annotation (unreviewed entries).

Sub-pathway: (S)-tetrahydrodipicolinate from L-aspartate
Step 1 of 4: aspartate kinase (EC 2.7.2.4). Genes: IV57_GL001148 (A0A0R2LAG4), IV57_GL002294 (A0A0R2LCN7)
  L-aspartate + ATP = 4-phospho-L-aspartate + ADP [RHEA:23776]
Step 2 of 4: aspartate-semialdehyde dehydrogenase (EC 1.2.1.11). Genes: asd (IV57_GL002301, A0A0R2LDJ6)
  L-aspartate 4-semialdehyde + phosphate + NADP(+) = 4-phospho-L-aspartate + NADPH + H(+) [RHEA:24284]
Step 3 of 4: 4-hydroxy-tetrahydrodipicolinate synthase (EC 4.3.3.7). Genes: dapA (IV57_GL002298, A0A0R2LLY4)
  L-aspartate 4-semialdehyde + pyruvate = (2S,4S)-4-hydroxy-2,3,4,5-tetrahydrodipicolinate + H2O + H(+) [RHEA:34171]
Step 4 of 4: 4-hydroxy-tetrahydrodipicolinate reductase (EC 1.17.1.8). Genes: dapB (IV57_GL002299, A0A0R2LCQ2)
  (S)-2,3,4,5-tetrahydrodipicolinate + NAD(+) + H2O = (2S,4S)-4-hydroxy-2,3,4,5-tetrahydrodipicolinate + NADH + H(+) [RHEA:35323]
  (S)-2,3,4,5-tetrahydrodipicolinate + NADP(+) + H2O = (2S,4S)-4-hydroxy-2,3,4,5-tetrahydrodipicolinate + NADPH + H(+) [RHEA:35331]

Sub-pathway: LL-2,6-diaminopimelate from (S)-tetrahydrodipicolinate (acetylase route)
Step 3 of 3: N-acetyldiaminopimelate deacetylase (EC 3.5.1.47). Genes: IV57_GL002297 (A0A0R2LJ84)
  N-acetyl-(2S,6S)-2,6-diaminopimelate + H2O = (2S,6S)-2,6-diaminopimelate + acetate [RHEA:20405]

Sub-pathway: LL-2,6-diaminopimelate from (S)-tetrahydrodipicolinate (succinylase route)
Step 3 of 3: succinyl-diaminopimelate desuccinylase (EC 3.5.1.18). Genes: IV57_GL000816 (A0A0R2LGZ3)
  N-succinyl-(2S,6S)-2,6-diaminopimelate + H2O = (2S,6S)-2,6-diaminopimelate + succinate [RHEA:22608]

Sub-pathway: DL-2,6-diaminopimelate from LL-2,6-diaminopimelate
Step 1 of 1: diaminopimelate epimerase (EC 5.1.1.7). Genes: dapF (IV57_GL002293, A0A0R2LCT0)
  (2S,6S)-2,6-diaminopimelate = meso-2,6-diaminopimelate [RHEA:15393]

Sub-pathway: L-lysine from DL-2,6-diaminopimelate
Step 1 of 1: diaminopimelate decarboxylase (EC 4.1.1.20). Genes: lysA (IV57_GL002295, A0A0R2LK10)
  meso-2,6-diaminopimelate + H(+) = L-lysine + CO2 [RHEA:15101]
